Pyruvate oxidation in Pseudobacter ginsenosidimutans Gsoil 221

Genome GCF_007970185.1 (Bacteroidota); 6 of 10 orthologous groups present.

- AcoB, Pyruvate/2-oxoglutarate/acetoin dehydrogenase complex, dehydrogenase (E1) component, beta subunit (COG0022; EC 1.2.4.1): FSB84_RS01610 (WP_130543311.1, 689 aa), FSB84_RS13280 (WP_130544467.1, 797 aa), FSB84_RS21630 (WP_130539956.1, 328 aa), FSB84_RS30930 (WP_225979991.1, 394 aa)
  N(6)-[(R)-lipoyl]-L-lysyl-[protein] + pyruvate + H(+) = N(6)-[(R)-S(8)-acetyldihydrolipoyl]-L-lysyl-[protein] + CO2
- AceF, Pyruvate/2-oxoglutarate dehydrogenase complex, dihydrolipoamide acyltransferase (E2) component (COG0508; EC 2.3.1.12): FSB84_RS01105 (WP_130543408.1, 416 aa), FSB84_RS11230 (WP_130541466.1, 559 aa), FSB84_RS28305 (WP_130543824.1, 453 aa)
  N(6)-[(R)-dihydrolipoyl]-L-lysyl-[protein] + acetyl-CoA = N(6)-[(R)-S(8)-acetyldihydrolipoyl]-L-lysyl-[protein] + CoA
- PorA, Pyruvate:ferredoxin oxidoreductase or related 2-oxoacid:ferredoxin oxidoreductase, alpha subunit (COG0674; EC 1.2.7.1): FSB84_RS05045 (WP_130542600.1, 618 aa)
  2 oxidized [2Fe-2S]-[ferredoxin] + pyruvate + CoA = 2 reduced [2Fe-2S]-[ferredoxin] + acetyl-CoA + CO2 + H(+)
- PorB, Pyruvate:ferredoxin oxidoreductase or related 2-oxoacid:ferredoxin oxidoreductase, beta subunit (COG1013; EC 1.2.7.1): FSB84_RS05765 (WP_130542471.1, 342 aa)
  2 oxidized [2Fe-2S]-[ferredoxin] + pyruvate + CoA = 2 reduced [2Fe-2S]-[ferredoxin] + acetyl-CoA + CO2 + H(+)
- PorG, Pyruvate:ferredoxin oxidoreductase or related 2-oxoacid:ferredoxin oxidoreductase, gamma subunit (COG1014; EC 1.2.7.1): FSB84_RS05045 (WP_130542600.1, 618 aa)
  2 oxidized [2Fe-2S]-[ferredoxin] + pyruvate + CoA = 2 reduced [2Fe-2S]-[ferredoxin] + acetyl-CoA + CO2 + H(+)
- AcoA, TPP-dependent pyruvate or acetoin dehydrogenase subunit alpha (COG1071; EC 1.2.4.1): FSB84_RS01610 (WP_130543311.1, 689 aa), FSB84_RS13280 (WP_130544467.1, 797 aa), FSB84_RS23770 (WP_130540346.1, 331 aa), FSB84_RS30935 (WP_225979992.1, 269 aa)
  N(6)-[(R)-lipoyl]-L-lysyl-[protein] + pyruvate + H(+) = N(6)-[(R)-S(8)-acetyldihydrolipoyl]-L-lysyl-[protein] + CO2
Not found in this genome: PorD (COG1144), PflD (COG1882), AceE (COG2609), PDC1 (COG3961)
